Tyrosine, Tryptophan, and Phenylalanine Metabolism in Tessaracoccus oleiagri CGMCC 1 9159
Subsystem of EMBL GEMs Tessaracoccus oleiagri CGMCC 1 9159, a genome-scale metabolic model of Tessaracoccus oleiagri CGMCC 1 9159. It holds 21 reactions and 21 genes.
The model file names no subsystems; reactions are grouped by the subsystem or pathway that their identifiers have in BiGG, VMH, KEGG or MetaCyc, so a group may be only a fragment of its pathway.

1. 3-deoxy-D-arabino-heptulosonate 7-phosphate synthetase (DDPA), EC 2.5.1.54
   D-Erythrose 4-phosphate + H2O + Phosphoenolpyruvate → 2-Dehydro-3-deoxy-D-arabino-heptonate 7-phosphate + Phosphate  (cytosol)
   Genes: WP_093251422.1

2. 3-dehydroquinate synthase (DHQS), EC 4.2.3.4
   2-Dehydro-3-deoxy-D-arabino-heptonate 7-phosphate → 3-Dehydroquinate + Phosphate  (cytosol)
   Genes: WP_093252837.1

3. 3-dehydroquinate dehydratase, irreversible (DHQTi), EC 4.2.1.10
   3-Dehydroquinate → 3-Dehydroshikimate + H2O  (cytosol)
   Genes: WP_093250041.1 or WP_093250514.1

4. Shikimate dehydrogenase (SHK3Dr), EC 1.1.1.282
   3-Dehydroshikimate + H+ + NADPH ⇌ NADP+ + Shikimate  (cytosol)
   Genes: WP_093252829.1

5. Shikimate kinase (SHKK), EC 2.7.1.71
   ATP + Shikimate → ADP + H+ + Shikimate 5-phosphate  (cytosol)
   Genes: WP_093252834.1

6. 3-phosphoshikimate 1-carboxyvinyltransferase (PSCVT), EC 2.5.1.19
   Phosphoenolpyruvate + Shikimate 5-phosphate ⇌ 5-O-(1-Carboxyvinyl)-3-phosphoshikimate + Phosphate  (cytosol)
   Genes: WP_093252496.1 or WP_093252877.1

7. Chorismate synthase (CHORS), EC 4.2.3.5
   5-O-(1-Carboxyvinyl)-3-phosphoshikimate → Chorismate + Phosphate  (cytosol)
   Genes: WP_093252832.1

8. Anthranilate synthase (ANS), EC 4.1.3.27
   Chorismate + L-Glutamine → Anthranilate + L-Glutamate + H+ + Pyruvate  (cytosol)
   Genes: WP_093252616.1

9. Anthranilate phosphoribosyltransferase (ANPRT), EC 2.4.2.18
   Anthranilate + 5-Phospho-alpha-D-ribose 1-diphosphate → Diphosphate + N-(5-Phospho-D-ribosyl)anthranilate  (cytosol)
   Genes: WP_093251410.1

10. Phosphoribosylanthranilate isomerase (irreversible) (PRAIi), EC 5.3.1.24
   N-(5-Phospho-D-ribosyl)anthranilate → 1-(2-Carboxyphenylamino)-1-deoxy-D-ribulose 5-phosphate  (cytosol)
   Genes: WP_093253260.1

11. Indole-3-glycerol-phosphate synthase (IGPS), EC 4.1.1.48
   1-(2-Carboxyphenylamino)-1-deoxy-D-ribulose 5-phosphate + H+ → C'-(3-Indolyl)-glycerol 3-phosphate + CO2 + H2O  (cytosol)
   Genes: WP_093252625.1

12. Tryptophan synthase (indoleglycerol phosphate) (TRPS1), EC 4.2.1.20
   C'-(3-Indolyl)-glycerol 3-phosphate + L-Serine → Glyceraldehyde 3-phosphate + H2O + L-Tryptophan  (cytosol)
   Genes: WP_093252628.1 and WP_093252630.1

13. Tryptophanase (L-tryptophan) (TRPAS2), EC 4.1.99.1
   H2O + L-Tryptophan ⇌ Indole + Ammonium + Pyruvate  (cytosol)
   Genes: WP_093249822.1

14. Tryptophan synthase (indole) (TRPS2), EC 4.2.1.20
   Indole + L-Serine → H2O + L-Tryptophan  (cytosol)
   Genes: WP_093252628.1 or (WP_093252628.1 and WP_093252630.1)

15. Tryptophan synthase (indoleglycerol phosphate) (TRPS3), EC 4.2.1.20
   C'-(3-Indolyl)-glycerol 3-phosphate → Glyceraldehyde 3-phosphate + Indole  (cytosol)
   Genes: WP_093252628.1 and WP_093252630.1

16. Phenylalanine transaminase (PHETA1), EC 2.6.1.9
   2-Oxoglutarate + L-Phenylalanine ⇌ L-Glutamate + Phenylpyruvate  (cytosol)
   Genes: WP_093249542.1 or WP_093250313.1 or WP_093251781.1

17. Tyrosine transaminase (TYRTA), EC 2.6.1.1, 2.6.1.5, 2.6.1.57
   2-Oxoglutarate + L-Tyrosine ⇌ 3-(4-Hydroxyphenyl)pyruvate + L-Glutamate  (cytosol)
   Genes: WP_093250313.1 or WP_093251781.1

18. Chorismate mutase (CHORM), EC 5.4.99.5
   Chorismate → Prephenate  (cytosol)
   Genes: WP_093250207.1

19. Prephenate dehydrogenase (PPND), EC 1.3.1.12
   NAD+ + Prephenate → 3-(4-Hydroxyphenyl)pyruvate + CO2 + NADH  (cytosol)
   Genes: WP_093250207.1 or WP_093252877.1

20. Prephenate dehydratase (PPNDH), EC 4.2.1.91
   H+ + Prephenate → CO2 + H2O + Phenylpyruvate  (cytosol)
   Genes: WP_093248267.1

21. Indole 3 pyruvate decarboxylase (INDPYRD), EC 4.1.1.74
   H+ + Indolepyruvate ⇌ CO2 + Indole 3 acetaldehyde  (cytosol)

Genes: WP_093251410.1, WP_093252616.1, WP_093250207.1, WP_093252832.1, WP_093251422.1, WP_093252837.1, WP_093250041.1, WP_093250514.1, WP_093252625.1, WP_093249542.1, WP_093250313.1, WP_093251781.1, WP_093252877.1, WP_093248267.1, WP_093253260.1, WP_093252496.1, WP_093252829.1, WP_093252834.1, WP_093249822.1, WP_093252628.1, WP_093252630.1